Pathway: Acarbose and validamycin biosynthesis - Leptospirillum sp. Group II
KEGG pathway leg00525
Organism: Leptospirillum sp. Group II (Prokaryotes > Bacteria > Nitrospirota > Leptospirillum)
Projected from a reference pathway through KEGG orthologs, so not all of it need apply to this organism.
Class: Metabolism > Biosynthesis of other secondary metabolites

[Reactions]
* D-Glucose 1-phosphate => dTDP-glucose. dTTP + D-Glucose 1-phosphate <=> Diphosphate + dTDP-glucose (R02328, EC 2.7.7.24). Catalysed by glucose-1-phosphate thymidylyltransferase: ABH19_03370.
* dTDP-glucose => dTDP-4-oxo-6-deoxy-D-glucose. dTDP-glucose <=> dTDP-4-oxo-6-deoxy-D-glucose + H2O (R06513, EC 4.2.1.46). Catalysed by dTDP-glucose 4,6-dehydratase: ABH19_03365.
